MapMan bin: Solute transport > carrier-mediated transport > CPA superfamily > CPA-2 family
Species: Olea europaea
Database: MapMan bin assignment (PLAZA 5.0)
Identifier: 24.2.8.2
Parent bin: Solute transport > carrier-mediated transport > CPA superfamily
Child terms with annotated genes: Solute transport > carrier-mediated transport > CPA superfamily > CPA-2 family > proton:monovalent cation antiporter (CHX) (15); Solute transport > carrier-mediated transport > CPA superfamily > CPA-2 family > proton:potassium cation antiporter (KEA) (8)

Solute transport > carrier-mediated transport > CPA superfamily > CPA-2 family > proton:monovalent cation antiporter (CHX) (15):
Oeu008081.1, Oeu008836.1, Oeu017011.1, Oeu020645.1, Oeu027585.1, Oeu028605.1, Oeu030910.1, Oeu032482.1, Oeu036345.1, Oeu043150.2, Oeu049220.1, Oeu050014.1, Oeu060045.1, Oeu063048.1, Oeu063049.1

Solute transport > carrier-mediated transport > CPA superfamily > CPA-2 family > proton:potassium cation antiporter (KEA) (8):
Oeu004525.1 Oeu014210.1 Oeu014675.3 Oeu018428.1 Oeu023582.1 Oeu025232.1 Oeu030165.3 Oeu036340.1
